Organism: Oryza alta
Source: MapMan bin assignment (PLAZA 5.0)

Genes assigned to this bin (2):
- GWHGAZTO030165
- GWHGAZTO079846

MapMan bin: Protein homeostasis > ubiquitin-proteasome system > membrane-associated protein degradation > ER-associated protein degradation (ERAD) > substrate extraction > substrate-to-CDC48 bridging factor (PUX1)
Identifier: 19.2.4.2.2.1
Parent bin: Protein homeostasis > ubiquitin-proteasome system > membrane-associated protein degradation > ER-associated protein degradation (ERAD) > substrate extraction
